Organism: Saccharomyces cerevisiae

Inferred computationally, by protein orthology, from the curated human pathway; names of forms and residue numbers follow that pathway's proteins.

Steps, following the curated links (steps without a link are placed after those that make their inputs):

1. ARFGAPs stimulate ARF GTPase activity at the Golgi membrane
Inputs: RAB1:GTP:GBF1:ARF:GTP:coatomer:p24 dimers:ARFGAPs:SEC22B:cargo [Golgi membrane]
Outputs: ARF:GDP [cytosol] + GEA2(1-1860) [cytosol] + ARFGAP1,2,3 [cytosol] + RAB1:GTP:coatomer:p24 dimers:SEC22B:cargo [transport vesicle]
Catalyst: RAB1:GTP:GBF1:ARF:GTP:coatomer:p24 dimers:ARFGAPs:SEC22B:cargo [Golgi membrane], guanyl-nucleotide exchange factor activity (active unit: ARFs)
Where:
  RAB1:GTP:GBF1:ARF:GTP:coatomer:p24 dimers:ARFGAPs:SEC22B:cargo = complex of p24 dimers, RAB1:GTP:GBF1:ARF:GTP:coatomer, Ghost homologue of SEC22B, ARFGAP1,2,3, Golgi-to-ER cargo
  p24 dimers = any of TMED10 dimer, TMED2 dimer, TMED3 dimer, TMED7 dimer, TMED9 dimer
  TMED10 dimer = complex of 2 ERV25
  TMED2 dimer = complex of 2 EMP24(21-201)
  TMED3 dimer = complex of 2 Homologues of TMED3
  Homologues of TMED3 = any of EMP24(24-217), ERP2(24-217), ERP3(24-217), ERP4(24-217)
  TMED7 dimer = complex of 2 Homologues of TMED7
  Homologues of TMED7 = any of EMP24(35-224), ERP2(35-224), ERP3(35-224), ERP4(35-224)
  TMED9 dimer = complex of 2 Homologues of TMED9
  Homologues of TMED9 = any of ERP5, ERP6, ERP1
  RAB1:GTP:GBF1:ARF:GTP:coatomer = complex of RAB1:GTP:GBF1:ARF:GTP, coatomer
  RAB1:GTP:GBF1:ARF:GTP = complex of ARF:GTP, RAB1:GTP:GBF1
  ARF:GTP = complex of GTP, ARFs
  ARFs = any of Homologues of ARF4, Homologues of ARF5, Homologues of ARF1, ARF1
  Homologues of ARF4 = any of ARF4 (ARF1), ARF4 (ARF2)
  ARF4 (ARF1): with N-myristoylglycine at 2
  ARF4 (ARF2): with N-myristoylglycine at 2
  Homologues of ARF5 = any of ARF5 (ARF1), ARF5 (ARF2)
  Homologues of ARF1 = any of ARF1, ARF1 (ARF2)
  RAB1:GTP:GBF1 = complex of GEA2(1-1859), RAB1:GTP
  RAB1:GTP = complex of GTP, RAB1
  RAB1 = any of RAB1B (YPT1), RAB1A (YPT1)
  coatomer = complex of trimeric coatomer complex, tetrameric coatomer complex
  trimeric coatomer complex = complex of SEC27, COP1, SEC28
  tetrameric coatomer complex = complex of SEC21(1-871), SEC26, RET2, RET3(1-210)
  ARFGAP1,2,3 = any of Homologues of ARFGAP2, SPS18, GLO3(1-516)
  Homologues of ARFGAP2 = any of GCS1, GLO3(2-521)
  Golgi-to-ER cargo = any of SURF4:p24 complex, ERD2
  SURF4:p24 complex = complex of TMED2 dimer, ERV29(2-269), TMED10 dimer, TMED9 dimer
  ARF:GDP = complex of GDP, ARFs
  RAB1:GTP:coatomer:p24 dimers:SEC22B:cargo = complex of coatomer, p24 dimers, Golgi-to-ER cargo, Ghost homologue of SEC22B, RAB1:GTP
Evidence (PubMed): 20637885, 19631211, 8253837

2. RAB:GTP recruits GBF1 to the Golgi membrane
Inputs: RAB1:GTP [Golgi membrane] + GEA2(1-1860) [cytosol]
Outputs: RAB1:GTP:GBF1 [Golgi membrane]
Evidence (PubMed): 22013193, 12047556, 18524849, 16926190, 15813748, 17429068, 17956946, 16633337, 16030262
Followed by: step 3

3. GBF1 recruits ARF:GDP to the Golgi
Inputs: ARF:GDP [cytosol] + RAB1:GTP:GBF1 [Golgi membrane]
Outputs: RAB1:GTP:GBF1:ARF:GDP [Golgi membrane]
Where:
  RAB1:GTP:GBF1:ARF:GDP = complex of ARF:GDP, RAB1:GTP:GBF1
Evidence (PubMed): 22013193, 18524849, 17429068, 16633337, 20357002, 16030262
Followed by: step 4

4. GBF1 stimulates nucleotide exchange on ARF
Inputs: GTP [cytosol] + RAB1:GTP:GBF1:ARF:GDP [Golgi membrane]
Outputs: RAB1:GTP:GBF1:ARF:GTP [Golgi membrane] + GDP [cytosol]
Catalyst: RAB1:GTP:GBF1:ARF:GDP [Golgi membrane], guanyl-nucleotide exchange factor activity (active unit: ARFs)
Evidence (PubMed): 22013193, 12047556, 15813748, 15616190, 17956946
Followed by: step 5

5. Active ARF recruits coatomer to the Golgi
Inputs: RAB1:GTP:GBF1:ARF:GTP [Golgi membrane] + coatomer [cytosol]
Outputs: RAB1:GTP:GBF1:ARF:GTP:coatomer [Golgi membrane]
Evidence (PubMed): 22013193, 9751720, 21844168, 1680566, 10921873, 17360540, 17451557, 22304919, 16926190, 1957170, 10318838, 8132710, 16940185, 9114004, 1631136, 8505331, 1898986

6. COPI vesicle uncoating at the ER
Inputs: RAB1:GTP:coatomer:p24 dimers:SEC22B:cargo:NBAS:RINT1:ZW10:STX18:USE1L:BNIP1 [endoplasmic reticulum membrane]
Outputs: p24 dimers [endoplasmic reticulum membrane] + coatomer [cytosol] + RAB1:GDP [cytosol] + SEC22B:STX18:USE1L:BNIP1 [endoplasmic reticulum membrane] + Golgi-to-ER cargo [endoplasmic reticulum membrane]
Where:
  RAB1:GTP:coatomer:p24 dimers:SEC22B:cargo:NBAS:RINT1:ZW10:STX18:USE1L:BNIP1 = complex of RAB1:GTP, STX18:USE1L:BNIP1, p24 dimers, NBAS:RINT1:ZW10, Ghost homologue of SEC22B, coatomer, Golgi-to-ER cargo
  STX18:USE1L:BNIP1 = complex of SEC20, USE1, UFE1
  NBAS:RINT1:ZW10 = complex of Ghost homologue of NBAS, DSL1, TIP20
  RAB1:GDP = complex of RAB1, GDP
  SEC22B:STX18:USE1L:BNIP1 = complex of STX18:USE1L:BNIP1, Ghost homologue of SEC22B
Evidence (PubMed): 19758564, 23396477, 19151722, 20005805
Followed by: step 7

7. NSF and SNAPs bind cis-SNARE at the ER membrane
Inputs: NSF hexamer [cytosol] + 3 SEC17 [cytosol] + SEC22B:STX18:USE1L:BNIP1 [endoplasmic reticulum membrane]
Outputs: SEC22B:STX18:USE1:BNIP1L:3xSNAPs:NSF hexamer [endoplasmic reticulum membrane]
Where:
  NSF hexamer = complex of 6 NSF (SEC18)
  SEC22B:STX18:USE1:BNIP1L:3xSNAPs:NSF hexamer = complex of STX18:USE1L:BNIP1, NSF hexamer, 3 SEC17, Ghost homologue of SEC22B
Evidence (PubMed): 19164740, 8620540, 8221884, 16912714

Members (31): ARF1, ARF2, COP1, DSL1, EMP24, ERD2, ERP1, ERP2, ERP3, ERP4, ERP5, ERP6, ERV25, ERV29, GCS1, GEA2, GLO3, RET2, RET3, SEC17, SEC18, SEC20, SEC21, SEC26, SEC27, SEC28, SPS18, TIP20, UFE1, USE1, YPT1

Name of the pathway: COPI-dependent Golgi-to-ER retrograde traffic
Reactome R-SCE-6811434; GO: retrograde vesicle-mediated transport, Golgi to endoplasmic reticulum (GO:0006890)

Parent pathway: Golgi-to-ER retrograde transport

Evidence (PubMed): 23732476, 9813082, 24119662, 23873287, 8001155, 10469566, 25364732, 19854180, 23378591